L-isoleucine biosynthesis in Prevotella dentalis DSM 3688

Class: Amino-acid biosynthesis. Proteins placed by automatic annotation (unreviewed entries).

Sub-pathway: L-isoleucine from 2-oxobutanoate
Step 1 of 4: acetolactate synthase (EC 2.2.1.6). Genes: Prede_0815 (F9D1E2), Prede_0816 (F9D1E3)
  2 pyruvate + H(+) = (2S)-2-acetolactate + CO2 [RHEA:25249]
Step 3 of 4: dihydroxy-acid dehydratase (EC 4.2.1.9). Genes: ilvD (Prede_0817, L0JCV6)
  (2R,3R)-2,3-dihydroxy-3-methylpentanoate = (S)-3-methyl-2-oxopentanoate + H2O [RHEA:27694]
  (2R)-2,3-dihydroxy-3-methylbutanoate = 3-methyl-2-oxobutanoate + H2O [RHEA:24809]
Step 4 of 4: branched-chain-amino-acid transaminase (EC 2.6.1.42). Genes: Prede_0441 (F9D0F3)
  L-isoleucine + 2-oxoglutarate = (S)-3-methyl-2-oxopentanoate + L-glutamate [RHEA:24801]
  L-valine + 2-oxoglutarate = 3-methyl-2-oxobutanoate + L-glutamate [RHEA:24813]
  L-leucine + 2-oxoglutarate = 4-methyl-2-oxopentanoate + L-glutamate [RHEA:18321]

Not placed at a step:
Other members. Genes: Prede_0813 (F9D1E0)
